A KEGG organism pathway
Organism: Dermochelys coriacea (leatherback sea turtle) (Eukaryotes > Animals > Reptiles > Testudines)
Genes are placed on KEGG's reference pathway by orthology. The organism may not use every step.

## Reactions
  Phosphatidylcholine <=> Arachidonate. Phosphatidylcholine + H2O <=> 1-Acyl-sn-glycero-3-phosphocholine + Arachidonate (R01317, EC 3.1.1.4). Catalysed by secretory phospholipase A2: PLA2G1B (119843824), PLA2G3 (119843941), 119845018, 119845224, PLA2G12A (119854399), 119857606, PLA2G12B (119859553), 119861142, PLA2G10 (119863039); phospholipase B1, membrane-associated: PLB1 (119853552); cytosolic phospholipase A2: 119841585, 119842223, 119857233, 119857318, 119857319, 119857320, PLA2G4B (119857322), 119857376, 119857450, 119858047, PLA2G4A (119860755); calcium-independent phospholipase A2: PLA2G6 (119857758); HRAS-like suppressor 3: 119846628, 119858447, 119858741, 119859480.
  Arachidonate => Prostaglandin G2. Arachidonate + 2 Oxygen <=> Prostaglandin G2 (R01590, EC 1.14.99.1). Catalysed by prostaglandin-endoperoxide synthase 1: PTGS1 (119844145); prostaglandin-endoperoxide synthase 2: PTGS2 (119860729).
  Prostaglandin G2 => Prostaglandin H2. Prostaglandin H2 + Acceptor + H2O <=> Prostaglandin G2 + Reduced acceptor (R00073, EC 1.14.99.1). Catalysed by prostaglandin-endoperoxide synthase 1: PTGS1; prostaglandin-endoperoxide synthase 2: PTGS2.
  Prostaglandin F2alpha => 15-Keto-prostaglandin F2alpha. Prostaglandin F2alpha + NAD+ <=> 15-Keto-prostaglandin F2alpha + NADH + H+ (R02683, EC 1.1.1.141). Catalysed by 15-hydroxyprostaglandin dehydrogenase (NAD): HPGD (119854235).
  Prostaglandin H2 <=> Prostaglandin E2 (R02265, EC 5.3.99.3). Catalysed by microsomal prostaglandin-E synthase 2: PTGES2 (119844059); microsomal prostaglandin-E synthase 1: PTGES (119844352); cytosolic prostaglandin-E synthase: PTGES3 (119845787).
  Prostaglandin E2 => (5Z,13E)-11alpha-Hydroxy-9,15-dioxoprost-5,13-dienoate. Prostaglandin E2 + NAD+ <=> (5Z,13E)-11alpha-Hydroxy-9,15-dioxoprost-5,13-dienoate + NADH + H+ (R02580, EC 1.1.1.141). Catalysed by 15-hydroxyprostaglandin dehydrogenase (NAD): HPGD.
  (5Z,13E)-11alpha-Hydroxy-9,15-dioxoprost-5,13-dienoate => (5Z)-11alpha-Hydroxy-9,15-dioxoprostanoate. (5Z)-11alpha-Hydroxy-9,15-dioxoprostanoate + NAD+ <=> (5Z,13E)-11alpha-Hydroxy-9,15-dioxoprost-5,13-dienoate + NADH + H+ (R04556, EC 1.3.1.48). Catalysed by prostaglandin reductase 3: PTGR3 (119852018); prostaglandin reductase 1: PTGR1 (119855493); prostaglandin reductase 2: PTGR2 (119857132).
  (5Z,13E)-11alpha-Hydroxy-9,15-dioxoprost-5,13-dienoate => (5Z)-11alpha-Hydroxy-9,15-dioxoprostanoate. (5Z)-11alpha-Hydroxy-9,15-dioxoprostanoate + NADP+ <=> (5Z,13E)-11alpha-Hydroxy-9,15-dioxoprost-5,13-dienoate + NADPH + H+ (R04557, EC 1.3.1.48). Catalysed by prostaglandin reductase 3: PTGR3; prostaglandin reductase 1: PTGR1; prostaglandin reductase 2: PTGR2.
  Prostaglandin E2 => Prostaglandin F2alpha. Prostaglandin F2alpha + NADP+ <=> Prostaglandin E2 + NADPH + H+ (R02581, EC 1.1.1.184, 1.1.1.189). Catalysed by carbonyl reductase 1: 119841031.
  Prostaglandin H2 <=> Prostaglandin D2 (R02266, EC 5.3.99.2). Catalysed by prostaglandin-H2 D-isomerase: PTGDS (119844271); prostaglandin-H2 D-isomerase / glutathione transferase: HPGDS (119854880).
  Prostaglandin D2 => 11-epi-Prostaglandin F2alpha. 11-epi-Prostaglandin F2alpha + NADP+ <=> Prostaglandin D2 + H+ + NADPH (R02799, EC 1.1.1.188). Catalysed by aldo-keto reductase family 1 member C3: 119843778, 119849865.
  Prostaglandin H2 <=> Prostaglandin I2 (R02267, EC 5.3.99.4). Catalysed by prostacyclin synthase: PTGIS (119842143).
  Prostaglandin H2 <=> Thromboxane A2 (R02268, EC 5.3.99.5). Catalysed by thromboxane-A synthase: TBXAS1 (119854230).
  Prostaglandin H2 => Prostaglandin F2alpha. Thioredoxin + Prostaglandin H2 <=> Thioredoxin disulfide + Prostaglandin F2alpha (R09506, EC 1.11.1.20). Catalysed by prostamide/prostaglandin F2alpha synthase: PRXL2B (119845035).
  15(S)-HPETE => (15S)-15-Hydroxy-5,8,11-cis-13-trans-eicosatetraenoate. 2 Glutathione + 15(S)-HPETE <=> Glutathione disulfide + (15S)-15-Hydroxy-5,8,11-cis-13-trans-eicosatetraenoate + H2O (R07035, EC 1.11.1.12). Catalysed by phospholipid-hydroperoxide glutathione peroxidase: GPX4 (119848363).
  15(S)-HPETE <=> 15H-11,12-EETA (R07042, EC 1.14.14.1). Catalysed by cytochrome P450 family 2 subfamily C: 119842814, 119847395; cytochrome P450 family 2 subfamily J: 119859977.
  15H-11,12-EETA => 11,12,15-THETA. 15H-11,12-EETA + H2O <=> 11,12,15-THETA (R07044, EC 1.14.14.1). Catalysed by cytochrome P450 family 2 subfamily J: 119859977.
  15(S)-HPETE <=> 11H-14,15-EETA (R07043, EC 1.14.14.1). Catalysed by cytochrome P450 family 2 subfamily C: 119842814, 119847395; cytochrome P450 family 2 subfamily J: 119859977.
  11H-14,15-EETA => 11,14,15-THETA. 11H-14,15-EETA + H2O <=> 11,14,15-THETA (R07045, EC 1.14.14.1). Catalysed by cytochrome P450 family 2 subfamily J: 119859977.
  Arachidonate => 5(S)-HPETE. Arachidonate + Oxygen <=> 5(S)-HPETE (R01595, EC 1.13.11.34). Catalysed by arachidonate 5-lipoxygenase: ALOX5 (119859437).
  5(S)-HPETE => Leukotriene A4. 5(S)-HPETE <=> Leukotriene A4 + H2O (R03058, EC 1.13.11.34). Catalysed by arachidonate 5-lipoxygenase: ALOX5.
  Leukotriene A4 => Leukotriene B4. Leukotriene A4 + H2O <=> Leukotriene B4 (R03057, EC 3.3.2.6). Catalysed by leukotriene-A4 hydrolase: LTA4H (119863798).
  Leukotriene B4 => 12-Keto-leukotriene B4. Leukotriene B4 + NAD+ <=> 12-Keto-leukotriene B4 + H+ + NADH (R03863, EC 1.3.1.48). Catalysed by prostaglandin reductase 3: PTGR3; prostaglandin reductase 1: PTGR1; prostaglandin reductase 2: PTGR2.
  Leukotriene B4 => 12-Keto-leukotriene B4. Leukotriene B4 + NADP+ <=> 12-Keto-leukotriene B4 + H+ + NADPH (R03864, EC 1.3.1.48). Catalysed by prostaglandin reductase 3: PTGR3; prostaglandin reductase 1: PTGR1; prostaglandin reductase 2: PTGR2.
  Leukotriene A4 => Leukotriene C4. Leukotriene A4 + Glutathione <=> Leukotriene C4 (R03059, EC 4.4.1.20). Catalysed by leukotriene-C4 synthase: 119860490.
  Leukotriene C4 => Leukotriene D4. Leukotriene C4 + H2O <=> Leukotriene D4 + L-Glutamate (R09875, EC 3.4.19.14). Catalysed by gamma-glutamyltranspeptidase / glutathione hydrolase / leukotriene-C4 hydrolase: GGT1 (119843536), GGT5 (119843537).
  5(S)-HPETE => 5(S)-HETE. 2 Glutathione + 5(S)-HPETE <=> Glutathione disulfide + 5(S)-HETE + H2O (R07034, EC 1.11.1.12). Catalysed by phospholipid-hydroperoxide glutathione peroxidase: GPX4.
  12(S)-HPETE <=> Hepoxilin A3 (R07039, EC 5.4.4.7). Catalysed by hydroperoxy icosatetraenoate dehydratase/isomerase: 119849240, 119849392.
  12(S)-HPETE <=> Hepoxilin B3 (R07040, EC 5.4.4.7). Catalysed by hydroperoxy icosatetraenoate dehydratase/isomerase: 119849240, 119849392.
  12(S)-HPETE => 12(S)-HETE. 2 Glutathione + 12(S)-HPETE <=> Glutathione disulfide + 12(S)-HETE + H2O (R13043, EC 1.11.1.12). Catalysed by phospholipid-hydroperoxide glutathione peroxidase: GPX4.
  12(S)-HPETE => 12-OxoETE. 12(S)-HPETE <=> 12-OxoETE + H2O (R13045, EC 4.2.1.152). Catalysed by hydroperoxy icosatetraenoate dehydratase/isomerase: 119849240, 119849392.
  12(R)-HPETE => 12-OxoETE. 12(R)-HPETE <=> 12-OxoETE + H2O (R13044, EC 4.2.1.152). Catalysed by hydroperoxy icosatetraenoate dehydratase/isomerase: 119849240, 119849392.
  Arachidonate => 20-HETE. Arachidonate + [Reduced NADPH---hemoprotein reductase] + Oxygen <=> 20-HETE + [Oxidized NADPH---hemoprotein reductase] + H2O (R07041, EC 1.14.14.80). Catalysed by long-chain fatty acid omega-monooxygenase: 119854634.
  Arachidonate => 19(S)-HETE. Arachidonate + [Reduced NADPH---hemoprotein reductase] + Oxygen <=> 19(S)-HETE + [Oxidized NADPH---hemoprotein reductase] + H2O (R07046, EC 1.14.14.1, 1.14.14.80). Catalysed by cytochrome P450 family 2 subfamily J: 119859977; long-chain fatty acid omega-monooxygenase: 119854634.
  Arachidonate => 14,15-EET. Arachidonate + Oxygen + NADPH + H+ <=> 14,15-EET + NADP+ + H2O (R07048, EC 1.14.14.1). Catalysed by cytochrome P450 family 2 subfamily C: 119842814, 119847395; cytochrome P450 family 2 subfamily J: 119859977.
  14,15-EET => 14,15-DHET. 14,15-EET + H2O <=> 14,15-DHET (R07108, EC 3.3.2.10). Catalysed by soluble epoxide hydrolase / lipid-phosphate phosphatase: EPHX2 (119853551).
  Arachidonate => 11,12-EET. Arachidonate + Oxygen + NADPH + H+ <=> 11,12-EET + NADP+ + H2O (R07050, EC 1.14.14.1). Catalysed by cytochrome P450 family 2 subfamily C: 119842814, 119847395; cytochrome P450 family 2 subfamily J: 119859977.
  11,12-EET => 11,12-DHET. 11,12-EET + H2O <=> 11,12-DHET (R07109, EC 3.3.2.10). Catalysed by soluble epoxide hydrolase / lipid-phosphate phosphatase: EPHX2.
  Arachidonate => 8,9-EET. Arachidonate + Oxygen + NADPH + H+ <=> 8,9-EET + NADP+ + H2O (R07051, EC 1.14.14.1). Catalysed by cytochrome P450 family 2 subfamily C: 119842814, 119847395; cytochrome P450 family 2 subfamily J: 119859977.
  8,9-EET => 8,9-DHET. 8,9-EET + H2O <=> 8,9-DHET (R07110, EC 3.3.2.10). Catalysed by soluble epoxide hydrolase / lipid-phosphate phosphatase: EPHX2.
  Arachidonate => 5,6-EET. Arachidonate + Oxygen + NADPH + H+ <=> 5,6-EET + NADP+ + H2O (R07052, EC 1.14.14.1). Catalysed by cytochrome P450 family 2 subfamily C: 119842814, 119847395; cytochrome P450 family 2 subfamily J: 119859977.
  5,6-EET => 5,6-DHET. 5,6-EET + H2O <=> 5,6-DHET (R07111, EC 3.3.2.10). Catalysed by soluble epoxide hydrolase / lipid-phosphate phosphatase: EPHX2.
  Arachidonate => 16(R)-HETE. Arachidonate + Oxygen + NADPH + H+ <=> 16(R)-HETE + NADP+ + H2O (R07054, EC 1.14.14.1). Catalysed by cytochrome P450 family 2 subfamily C: 119842814, 119847395.

This pathway is Arachidonic acid metabolism - Dermochelys coriacea (leatherback sea turtle).
KEGG pathway dcc00590
Class: Metabolism > Lipid metabolism
